Vitamin B6 metabolism in Streptococcus agalactiae ERR2221173
Subsystem of AGORA2 Streptococcus agalactiae ERR2221173, a genome-scale metabolic model of Streptococcus agalactiae ERR2221173, version 2.01. It holds 4 reactions and 3 genes.

reaction | equation | compartment | EC | gene rule | PMID
E4PD: Erythrose 4-phosphate dehydrogenase | D-Erythrose 4-phosphate + Water + Nicotinamide adenine dinucleotide <-> 4-Phospho-D-erythronate + 2 proton + Nicotinamide adenine dinucleotide - reduced | cytosol | 1.2.1.72 | ERR2221173.contigs.RAST.CDS.1304 | -
PLPS: Pyridoxine biosynthesis glutamine amidotransferase | Glyceraldehyde 3-phosphate + L-glutamine + D-ribulose 5-phosphate(2-) -> L-glutamate + 3 Water + proton + hydrogenphosphate + Pyridoxal 5-phosphate | cytosol | 2.4.2.- | - | -
OHPBAT: O-Phospho-4-hydroxy-L-threonine:2-oxoglutarate aminotransferase | L-glutamate + 2-Oxo-3-hydroxy-4-phosphobutanoate <-> 2-Oxoglutarate + O-Phospho-4-hydroxy-L-threonine | cytosol | 2.6.1.52 | ERR2221173.contigs.RAST.CDS.1879 | -
4HTHRS: 4-Hydroxy-L-threonine synthase | Water + O-Phospho-4-hydroxy-L-threonine -> 4-Hydroxy-L-threonine + hydrogenphosphate | cytosol | 4.2.3.1 | ERR2221173.contigs.RAST.CDS.321 | -

Genes: ERR2221173.contigs.RAST.CDS.321, ERR2221173.contigs.RAST.CDS.1304, ERR2221173.contigs.RAST.CDS.1879